Murein Recycling in Yangia pacifica DSM 26894
Subsystem of EMBL GEMs Yangia pacifica DSM 26894, a genome-scale metabolic model of Yangia pacifica DSM 26894. It holds 28 reactions and 28 genes.
The model file names no subsystems; reactions are grouped by the subsystem or pathway that their identifiers have in BiGG, VMH, KEGG or MetaCyc, so a group may be only a fragment of its pathway.

1. Murein D,D-endopeptidase (murein5px4p) (periplasm)
   H2O + Two disacharide linked murein units, pentapeptide crosslinked tetrapeptide (A2pm->D-ala) (middle of chain) -> Two linked disacharide pentapeptide and tetrapeptide murein units (uncrosslinked, middle of chain)  (periplasm)
   Genes: WP_092423803.1 or WP_092427544.1

2. Murein D,D-endopeptidase (murein4px4px4p) (periplasm)
   H2O + Three disacharide linked murein units (tetrapeptide crosslinked tetrapeptide (A2pm->D-ala) & tetrapeptide corsslinked tetrapeptide (A2pm->D-ala)) (middle of chain) -> Three disacharide linked murein units (tetrapeptide crosslinked tetrapeptide (A2pm->D-ala), one uncrosslinked tetrapaptide) (middle of chain)  (periplasm)
   Genes: WP_092423803.1 or WP_092427544.1

3. Murein lytic transglycosylase (murein4px4p4p) (periplasm)
   Three disacharide linked murein units (tetrapeptide crosslinked tetrapeptide (A2pm->D-ala), one uncrosslinked tetrapaptide) (middle of chain) -> N-Acetyl-D-glucosamine(anhydrous)N-Acetylmuramyl-tetrapeptide + Two disacharide linked murein units, tetrapeptide corsslinked tetrapeptide (A2pm->D-ala) (middle of chain)  (periplasm)
   Genes: WP_092422772.1 or WP_092423084.1 or WP_092425644.1 or WP_092426032.1 or WP_092429215.1 or WP_092429560.1 or WP_092429802.1

4. N-Acetyl-D-glucosamine(anhydrous)N-Acetylmuramyl-tetrapeptide amidase (periplasm)
   N-Acetyl-D-glucosamine(anhydrous)N-Acetylmuramyl-tetrapeptide + H2O -> L-alanine-D-glutamate-meso-2,6-diaminoheptanedioate-D-alanine + N-Acetyl-D-glucosamine(anhydrous)N-Acetylmuramic acid  (periplasm)
   Genes: WP_092428608.1

5. Tetrapeptide (LalaDgluMdapDala) transport via ABC system (periplasm)
   ATP [cytosol] + H2O [cytosol] + L-alanine-D-glutamate-meso-2,6-diaminoheptanedioate-D-alanine [periplasm] -> L-alanine-D-glutamate-meso-2,6-diaminoheptanedioate-D-alanine [cytosol] + ADP [cytosol] + H+ [cytosol] + Phosphate [cytosol]
   Genes: (WP_092426677.1 and WP_092426679.1 and WP_092431464.1 and WP_092431467.1 and WP_092431469.1) or (WP_092426679.1 and WP_092427387.1 and WP_092431464.1 and WP_092431467.1 and WP_092431469.1) or (WP_092426679.1 and WP_092427403.1 and WP_092431464.1 and WP_092431467.1 and WP_092431469.1) or (WP_092427389.1 and WP_092427403.1 and WP_092431464.1 and WP_092431467.1 and WP_092431469.1)

6. Tetrapeptide L,D-carboxypeptidase
   L-alanine-D-glutamate-meso-2,6-diaminoheptanedioate-D-alanine + H2O -> L-alanine-D-glutamate-meso-2,6-diaminoheptanedioate + D-Alanine  (cytosol)

7. L-alanyl-gamma-D-glutamyl-meso-diaminopimelate hydrolase
   L-alanine-D-glutamate-meso-2,6-diaminoheptanedioate + H2O -> Meso-2,6-Diaminoheptanedioate + L-alanine-D-glutamate  (cytosol)

8. L-alanyl-gamma-glutamate epimerase, EC 5.1.1.20
   L-alanine-D-glutamate <-> L-alanine-L-glutamate  (cytosol)
   Genes: WP_092419453.1

9. L-alanyl-gamma-L-glutamate peptidase, EC 3.4.13.18
   L-alanine-L-glutamate + H2O -> L-Alanine + L-Glutamate  (cytosol)

10. GlcNAc-anhMurNAc tetrapeptide transport in via proton symport (periplasm)
   N-Acetyl-D-glucosamine(anhydrous)N-Acetylmuramyl-tetrapeptide [periplasm] + H+ [periplasm] -> N-Acetyl-D-glucosamine(anhydrous)N-Acetylmuramyl-tetrapeptide [cytosol] + H+ [cytosol]

11. N-Acetyl-D-glucosamine(anhydrous)N-Acetylmuramyl-tetrapeptide amidase
   N-Acetyl-D-glucosamine(anhydrous)N-Acetylmuramyl-tetrapeptide + H2O -> L-alanine-D-glutamate-meso-2,6-diaminoheptanedioate-D-alanine + N-Acetyl-D-glucosamine(anhydrous)N-Acetylmuramic acid  (cytosol)
   Genes: WP_092423108.1

12. N-Acetyl-D-glucosamine(anhydrous)N-Acetylmuramyl beta -1,4-N-acetylglucosaminidase
   N-Acetyl-D-glucosamine(anhydrous)N-Acetylmuramic acid + H2O -> N-Acetyl-D-glucosamine + 1,6-anhydrous-N-Acetylmuramate  (cytosol)
   Genes: WP_092422049.1

13. N-acetylglucosamine kinase, EC 2.7.1.59
   N-Acetyl-D-glucosamine + ATP -> N-Acetyl-D-glucosamine 6-phosphate + ADP + H+  (cytosol)
   Genes: WP_092419613.1

14. 1,6-anhydrous-N-Acetylmuramate kinase
   1,6-anhydrous-N-Acetylmuramate + ATP + H2O -> N-acetylmuramate 6-phosphate + ADP + H+  (cytosol)
   Genes: WP_092422419.1

15. N-Acetyl-D-glucosamine(anhydrous)N-Acetylmuramyl-tetrapeptide L,D-carboxypeptidase
   N-Acetyl-D-glucosamine(anhydrous)N-Acetylmuramyl-tetrapeptide + H2O -> D-Alanine + N-Acetyl-D-glucosamine(anhydrous)N-Acetylmuramyl-tripeptide  (cytosol)

16. N-Acetyl-D-glucosamine(anhydrous)N-Acetylmuramyl-tripeptide amidase
   N-Acetyl-D-glucosamine(anhydrous)N-Acetylmuramyl-tripeptide + H2O -> L-alanine-D-glutamate-meso-2,6-diaminoheptanedioate + N-Acetyl-D-glucosamine(anhydrous)N-Acetylmuramic acid  (cytosol)
   Genes: WP_092423108.1

17. N-Acetyl-D-glucosamine(anhydrous)N-Acetylmuramyl-tripeptide beta -1,4-N-acetylglucosaminidase
   N-Acetyl-D-glucosamine(anhydrous)N-Acetylmuramyl-tripeptide + H2O -> N-Acetyl-D-glucosamine + 1,6-anhydrous-N-Acetylmuramyl-tripeptide  (cytosol)
   Genes: WP_092422049.1

18. Anhydrous-N-Acetylmuramyl-tripeptide amidase
   1,6-anhydrous-N-Acetylmuramyl-tripeptide + H2O -> L-alanine-D-glutamate-meso-2,6-diaminoheptanedioate + 1,6-anhydrous-N-Acetylmuramate  (cytosol)
   Genes: WP_092423108.1

19. N-Acetyl-D-glucosamine(anhydrous)N-Acetylmuramyl-tetrapeptide beta -1,4-N-acetylglucosaminidase
   N-Acetyl-D-glucosamine(anhydrous)N-Acetylmuramyl-tetrapeptide + H2O -> N-Acetyl-D-glucosamine + 1,6-anhydrous-N-Acetylmuramyl-tetrapeptide  (cytosol)
   Genes: WP_092422049.1

20. Anhydrous-N-Acetylmuramyl-tetrapeptide amidase
   1,6-anhydrous-N-Acetylmuramyl-tetrapeptide + H2O -> L-alanine-D-glutamate-meso-2,6-diaminoheptanedioate-D-alanine + 1,6-anhydrous-N-Acetylmuramate  (cytosol)
   Genes: WP_092423108.1

21. Murein D,D-endopeptidase (murein4px4p) (periplasm)
   H2O + Two disacharide linked murein units, tetrapeptide corsslinked tetrapeptide (A2pm->D-ala) (middle of chain) -> Two linked disacharide tetrapeptide murein units (uncrosslinked, middle of chain)  (periplasm)
   Genes: WP_092423803.1 or WP_092427544.1

22. Murein lytic transglycosylase (murein4p4p) (periplasm)
   Two linked disacharide tetrapeptide murein units (uncrosslinked, middle of chain) -> 2 N-Acetyl-D-glucosamine(anhydrous)N-Acetylmuramyl-tetrapeptide  (periplasm)
   Genes: WP_092422772.1 or WP_092423084.1 or WP_092425644.1 or WP_092426032.1 or WP_092429215.1 or WP_092429560.1 or WP_092429802.1

23. Murein L,D-endopeptidase (murein3px3p) (periplasm)
   H2O + Two disacharide linked murein units, tripeptide crosslinked tripeptide (A2pm->A2pm) (middle of chain) -> Two linked disacharide tripeptide murein units (uncrosslinked, middle of chain)  (periplasm)
   Genes: WP_092423078.1 or WP_092423080.1 or WP_092423964.1 or WP_092426570.1 or WP_092428555.1

24. Murein lytic transglycosylase (murein3p3p) (periplasm)
   Two linked disacharide tripeptide murein units (uncrosslinked, middle of chain) -> 2 N-Acetyl-D-glucosamine(anhydrous)N-Acetylmuramyl-tripeptide  (periplasm)
   Genes: WP_092422772.1 or WP_092423084.1 or WP_092425644.1 or WP_092426032.1 or WP_092429215.1 or WP_092429560.1 or WP_092429802.1

25. N-Acetyl-D-glucosamine(anhydrous)N-Acetylmuramyl-tripeptide amidase (periplasm)
   N-Acetyl-D-glucosamine(anhydrous)N-Acetylmuramyl-tripeptide + H2O -> L-alanine-D-glutamate-meso-2,6-diaminoheptanedioate + N-Acetyl-D-glucosamine(anhydrous)N-Acetylmuramic acid  (periplasm)
   Genes: WP_092428608.1

26. Tripeptide (LalaDgluMdap) transport via ABC system (periplasm)
   ATP [cytosol] + H2O [cytosol] + L-alanine-D-glutamate-meso-2,6-diaminoheptanedioate [periplasm] -> L-alanine-D-glutamate-meso-2,6-diaminoheptanedioate [cytosol] + ADP [cytosol] + H+ [cytosol] + Phosphate [cytosol]
   Genes: (WP_092426677.1 and WP_092426679.1 and WP_092431464.1 and WP_092431467.1 and WP_092431469.1) or (WP_092426679.1 and WP_092427387.1 and WP_092431464.1 and WP_092431467.1 and WP_092431469.1) or (WP_092426679.1 and WP_092427403.1 and WP_092431464.1 and WP_092431467.1 and WP_092431469.1) or (WP_092427389.1 and WP_092427403.1 and WP_092431464.1 and WP_092431467.1 and WP_092431469.1)

27. Murein L,D-endopeptidase (murein5px3p) (periplasm)
   H2O + Two disacharide linked murein units, pentapeptide corsslinked tripeptide (A2pm->A2pm) (middle of chain) -> Two linked disacharide pentapeptide and tripeptide murein units (uncrosslinked, middle of chain)  (periplasm)
   Genes: WP_092423078.1 or WP_092423080.1 or WP_092423964.1 or WP_092426570.1 or WP_092428555.1

28. Murein lytic transglycosylase (murein4p3p) (periplasm)
   Two linked disacharide tetrapeptide and tripeptide murein units (uncrosslinked, middle of chain) -> N-Acetyl-D-glucosamine(anhydrous)N-Acetylmuramyl-tripeptide + N-Acetyl-D-glucosamine(anhydrous)N-Acetylmuramyl-tetrapeptide  (periplasm)
   Genes: WP_092422772.1 or WP_092423084.1 or WP_092425644.1 or WP_092426032.1 or WP_092429215.1 or WP_092429560.1 or WP_092429802.1

Genes: WP_092426677.1, WP_092426679.1, WP_092431464.1, WP_092431467.1, WP_092431469.1, WP_092427387.1, WP_092427403.1, WP_092427389.1, WP_092419613.1, WP_092423108.1, WP_092428608.1, WP_092422049.1, WP_092419453.1, WP_092422419.1, WP_092423803.1, WP_092427544.1, WP_092423078.1, WP_092423080.1, WP_092423964.1, WP_092426570.1, WP_092428555.1, WP_092422772.1, WP_092423084.1, WP_092425644.1, WP_092426032.1, WP_092429215.1, WP_092429560.1, WP_092429802.1